Heme O biosynthesis in Flammeovirga pacifica

Class: Porphyrin-containing compound metabolism. Proteins placed by automatic annotation (unreviewed entries).

Sub-pathway: heme O from protoheme
Step 1 of 1: heme o synthase (EC 2.5.1.141). Genes: ctaB (NH26_02790, A0A1S1YWG7)
  heme b + (2E,6E)-farnesyl diphosphate + H2O = Fe(II)-heme o + diphosphate [RHEA:28070]
